L-proline biosynthesis in Helianthus annuus

Class: Amino-acid biosynthesis. Proteins placed by automatic annotation (unreviewed entries).

Sub-pathway: L-glutamate 5-semialdehyde from L-glutamate
Step 2 of 2: glutamate-5-semialdehyde dehydrogenase (EC 1.2.1.41); glutamate 5-kinase (EC 2.7.2.11). Genes: HannXRQ_Chr08g0221191 (A0A251U4K7), P5CS (HannXRQ_Chr07g0201741, A0A251UD01), P5CS (HannXRQ_Chr06g0177501, A0A251UI44)
  L-glutamate 5-semialdehyde + phosphate + NADP(+) = L-glutamyl 5-phosphate + NADPH + H(+) [RHEA:19541]
  L-glutamate + ATP = L-glutamyl 5-phosphate + ADP [RHEA:14877]

Sub-pathway: L-glutamate 5-semialdehyde from L-ornithine
Step 1 of 1: ornithine aminotransferase (EC 2.6.1.13). Genes: DELTA-OAT (HannXRQ_Chr03g0090071, A0A251VAV8)
  a 2-oxocarboxylate + L-ornithine = L-glutamate 5-semialdehyde + an L-alpha-amino acid [RHEA:13877]

Sub-pathway: L-proline from L-glutamate 5-semialdehyde
Step 1 of 1: pyrroline-5-carboxylate reductase (EC 1.5.1.2). Genes: P5CR (HannXRQ_Chr09g0266491, A0A251TXY2)
  L-proline + NAD(+) = (S)-1-pyrroline-5-carboxylate + NADH + 2 H(+) [RHEA:14105]
  L-proline + NADP(+) = (S)-1-pyrroline-5-carboxylate + NADPH + 2 H(+) [RHEA:14109]
